Glycolate biosynthesis in Vreelandella hamiltonii

Class: Organic acid metabolism. Proteins placed by automatic annotation (unreviewed entries).

Sub-pathway: glycolate from 2-phosphoglycolate
Step 1 of 1: phosphoglycolate phosphatase (EC 3.1.3.18). Genes: gph (GCM10007157_15290, A0A8H9LX46)
  2-phosphoglycolate + H2O = glycolate + phosphate [RHEA:14369]
